(R)-pantothenate biosynthesis in Hallerella succinigenes

Class: Cofactor biosynthesis. Proteins placed by automatic annotation (unreviewed entries).

Sub-pathway: (R)-pantoate from 3-methyl-2-oxobutanoate
Step 2 of 2: 2-dehydropantoate 2-reductase (EC 1.1.1.169). Genes: BGX16_1864 (A0A2M9A808)
  (R)-pantoate + NADP(+) = 2-dehydropantoate + NADPH + H(+) [RHEA:16233]

Sub-pathway: beta-alanine from L-aspartate
Step 1 of 1: aspartate 1-decarboxylase (EC 4.1.1.11). Genes: panD (BGX16_0552, A0A2M9A4H7)
  L-aspartate + H(+) = beta-alanine + CO2 [RHEA:19497]

Sub-pathway: (R)-pantothenate from (R)-pantoate and beta-alanine
Step 1 of 1: pantoate--beta-alanine ligase (AMP-forming) (EC 6.3.2.1). Genes: panC (BGX16_0344, A0A2M9A454)
  (R)-pantoate + beta-alanine + ATP = (R)-pantothenate + AMP + diphosphate + H(+) [RHEA:10912]
